gamma-resorcylate degradation I in Hypericibacter adhaerens
Subsystem of Hypericibacter-adhaerens (paromita98/RECONSTRUCTION-OF-GENOME-SCALE-METABOLIC-MODEL), a genome-scale metabolic model of Hypericibacter adhaerens. It holds 5 reactions.

- O2 + Hydroxyquinol -> 2 H+ + Maleylacetate in the cytosol. Benzene-1,2,4-triol:oxygen 1,2-oxidoreductase (decyclizing) (EC 1.13.11.37), no gene assigned.
- H+ + NADH + Maleylacetate -> NAD + 3-Oxoadipate in the cytosol. 3-oxoadipate:NAD+ oxidoreductase (EC 1.3.1.32), no gene assigned.
- H+ + NADPH + Maleylacetate -> NADP + 3-Oxoadipate in the cytosol. 3-oxoadipate:NADP+ oxidoreductase (EC 1.3.1.32), no gene assigned.
- O2 + Hydroxyquinol -> 2 H+ + 3-Hydroxy-cis,cis-muconate in the cytosol. Benzene-1,2,4-triol:oxygen 1,2-oxidoreductase (decyclizing) (EC 1.13.11.37), no gene assigned.
- H+ + NADH + 5-Methylmaleylacetate -> NAD + 2-Methyl-3-oxoadipate in the cytosol. maleylacetate reductase (EC 1.3.1.32), no gene assigned.